DNA damage response > nucleotide excision repair (NER) > multi-functional TFIIh complex > core module > subunit TFB1
Oryza alta, MapMan bin assignment (PLAZA 5.0)

Identifier: 14.6.3.2.4
Parent bin: DNA damage response > nucleotide excision repair (NER) > multi-functional TFIIh complex > core module

Genes assigned to this bin (2):
- GWHGAZTO094617
- GWHGAZTO048014
